A KEGG organism pathway
Organism: Talpa occidentalis (Iberian mole) (Eukaryotes > Animals > Mammals > Eulipotyphla)
Projected from a reference pathway through KEGG orthologs, so not all of it need apply to this organism.

Interactions and regulation (reference wiring, genes placed by orthology)
NTNG1 binds LRRC4C.
NTN1 activates DCC and the complex of DCC + UNC5B group (UNC5B, UNC5A, UNC5D, UNC5C).
DCC activates PLCG1/PLCG2.
DCC activates PTK2 by phosphorylation.
DCC binds NCK1/119246043 [NCK1].
NCK1/119246043 [NCK1] binds PAK1 group (PAK1, PAK2, PAK3, PAK4, PAK5, PAK6).
PTK2 activates FYN and SRC.
SRC activates RAC1/RAC2/RAC3 and CDC42.
CDC42 activates PAK1 group and ABLIM1/ABLIM3/ABLIM2.
RAC1/RAC2/RAC3 activates PAK1 group and ABLIM1/ABLIM3/ABLIM2.
FYN activates RAC1/RAC2/RAC3 and CDC42.
FYN inhibits RHOA/119242628 [RHOA].
RHOA/119242628 [RHOA] activates ROCK1/ROCK2.
PLCG1/PLCG2 indirectly activates Calcium cation.
Calcium cation activates PPP3CC group (PPP3CC, PPP3CB, PPP3CA, PPP3R2, PPP3R1).
PPP3CC group activates NFATC2/NFATC3/NFATC4 by dephosphorylation.
NTNG2 binds LRRC4.
RGMA activates NEO1.
RGMA inhibits LRIG2.
NEO1 activates PTK2.
NEO1 binds ARHGEF12.
PTK2 indirectly activates RHOA/119242628 [RHOA].
ROCK1/ROCK2 activates MYL9/119243169 [MYL12]/119243171 [MYL12] by phosphorylation.
LRIG2 binds NEO1.
PTK2 activates DCC and UNC5B group by phosphorylation.
UNC5B group binds PTPN11.
SRC activates DCC and UNC5B group by phosphorylation.
EFNA4 group (EFNA4, EFNA1, EFNA3, EFNA2, EFNA5) activates RASA1, FYN and EPHA1 group (EPHA1, EPHA2, EPHA3, EPHA4, EPHA5, EPHA6, EPHA7, EPHA8).
EPHA1 group activates ABL1, RASA1 and NGEF.
NGEF activates RHOA/119242628 [RHOA].
NGEF inhibits RAC1/RAC2/RAC3 and CDC42.
RASA1 inhibits HRAS/KRAS/NRAS.
HRAS/KRAS/NRAS indirectly activates MAPK1/MAPK3.
ABL1 activates ENAH.
EFNB3/EFNB1/EFNB2 activates NCK2 and EPHB1 group (EPHB1, EPHB2, EPHB3, EPHB4, EPHB6).
EFNB3/EFNB1/EFNB2 binds RGS3.
RGS3 inhibits GNAI3/GNAI1/GNAI2.
NCK2 activates PTK2.
EPHB1 group activates ABL1, RASA1 and NGEF.
CXCL12/119237830 [CXCL12] activates CXCR4.
CXCR4 activates GNAI3/GNAI1/GNAI2.
SLIT1 activates ROBO2 and ROBO1.
ROBO1 activates SRGAP2/SRGAP1/SRGAP3 and the complex of NCK2 + PAK1 group.
The complex of NCK2 + PAK1 group activates RAC1/RAC2/RAC3.
SRGAP2/SRGAP1/SRGAP3 inhibits CDC42.
ROBO2 activates SRGAP2/SRGAP1/SRGAP3 and the complex of NCK2 + PAK1 group.
SLIT2 activates ROBO2 and ROBO1.
ROBO3 inhibits ROBO1.
ABL1 activates ENAH, ROBO2 and ROBO1 by phosphorylation.
PAK1 group binds NCK2.
SEMA3D group (SEMA3D, SEMA3A, SEMA3E, SEMA3C, SEMA3F, SEMA3B, SEMA3G) activates NRP1.
L1CAM activates NRP1.
FES activates PLXNA2 group (PLXNA2, PLXNA3, PLXNA4, PLXNA1) and the complex of DPYSL2 + DPYSL5 by phosphorylation.
PLXNA2 group activates RAC1/RAC2/RAC3.
PLXNA2 group binds RND1 and NRP1.
PAK1 group activates LIMK1/LIMK2 by phosphorylation.
LIMK1/LIMK2 inhibits CFL2/CFL1 by phosphorylation.
RND1 inhibits RHOA/119242628 [RHOA].
FYN activates PLXNA2 group and CDK5 by phosphorylation.
CDK5 activates DPYSL2 by phosphorylation.
RHOD inhibits RND1.
RHOD binds PLXNA2 group.
DPYSL5 binds DPYSL2.
GSK3B activates DPYSL2 by phosphorylation.
SEMA4D group (SEMA4D, SEMA4G, SEMA4A, SEMA4B, SEMA4C, SEMA4F) activates PLXNB3/PLXNB2/PLXNB1.
PLXNB3/PLXNB2/PLXNB1 inhibits RAC1/RAC2/RAC3 and RRAS.
PLXNB3/PLXNB2/PLXNB1 binds MET, RND1 and ARHGEF12.
RRAS activates RHOA/119242628 [RHOA].
RHOA/119242628 [RHOA] indirectly activates RAF1.
ARHGEF12 activates RHOA/119242628 [RHOA].
RND1 activates RHOA/119242628 [RHOA].
SEMA7A activates PLXNC1 and ITGB1.
ITGB1 indirectly activates PTK2.
PTK2 indirectly activates MAPK1/MAPK3.
SHH activates PTCH1 and BOC.
PTCH1 activates SMO.
SMO activates PRKCA.
SMO indirectly activates Calcium cation.
Calcium cation activates PRKCA.
PRKCA activates ILK by phosphorylation.
BOC activates SMO.
SMO indirectly activates FYN/SRC by phosphorylation.
WNT5B/WNT5A activates FZD3 and RYK.
RYK indirectly activates Calcium cation.
Calcium cation activates CAMK2B group (CAMK2B, CAMK2G, CAMK2A, CAMK2D).
FZD3 indirectly activates Calcium cation.
WNT4 activates FZD3.
FZD3 indirectly activates PIK3CD group (PIK3CD, PIK3CA, PIK3CB, PIK3R3, PIK3R2, PIK3R1).
PIK3CD group indirectly activates PDPK1.
PDPK1 indirectly activates the complex of PRKCZ + PARD6B/PARD6G/PARD6A + PARD3.
The complex of PRKCZ + PARD6B/PARD6G/PARD6A + PARD3 inhibits GSK3B by phosphorylation.
The complex of BMP7 + GDF7 activates the complex of BMPR1B + BMPR2.
The complex of BMPR1B + BMPR2 activates LIMK1.
LIMK1 inhibits CFL2/CFL1 by phosphorylation.
TRPC1 group (TRPC1, TRPC3, TRPC4, TRPC5, TRPC6) activates BMPR2.
PPP3CC group activates SSH2/SSH1/SSH3.
SSH2/SSH1/SSH3 activates CFL2/CFL1 by dephosphorylation.
PARD3 binds the complex of PRKCZ + PARD6B/PARD6G/PARD6A.

Genes
WNT4 (119237039): protein Wnt-4 isoform X1 [K00408]
WNT5B (119247849): protein Wnt-5b [K00444]
WNT5A (119261460): protein Wnt-5a isoform X1 [K00444]
PIK3CD (119236721): phosphatidylinositol 4,5-bisphosphate 3-kinase catalytic subunit delta isoform [K00922; EC 2.7.1.153]
PIK3CA (119257304): phosphatidylinositol 4,5-bisphosphate 3-kinase catalytic subunit alpha isoform [K00922; EC 2.7.1.153]
PIK3CB (119257726): phosphatidylinositol 4,5-bisphosphate 3-kinase catalytic subunit beta isoform isoform X1 [K00922; EC 2.7.1.153]
PLCG1 (119235450): 1-phosphatidylinositol 4,5-bisphosphate phosphodiesterase gamma-1 isoform X1 [K01116; EC 3.1.4.11]
CDK5 (119248750): cyclin-dependent kinase 5 [K02090; EC 2.7.11.22]
FZD3 (119258026): frizzled-3 [K02329]
PIK3R3 (119237093): phosphatidylinositol 3-kinase regulatory subunit gamma isoform X1 [K02649]
PIK3R2 (119241117): phosphatidylinositol 3-kinase regulatory subunit beta [K02649]
PIK3R1 (119260810): phosphatidylinositol 3-kinase regulatory subunit alpha isoform X1 [K02649]
PRKCA (119231758): protein kinase C alpha type [K02677; EC 2.7.11.13]
HRAS (119249824): GTPase HRas isoform X1 [K02833]
GSK3B (119257489): glycogen synthase kinase-3 beta isoform X1 [K03083; EC 2.7.11.26]
CXCR4 (119255793): C-X-C chemokine receptor type 4 [K04189]
PARD3 (119244151): partitioning defective protein 3 [K04237]
PPP3CC (119234581): serine/threonine-protein phosphatase 2B catalytic subunit gamma isoform isoform X1 [K04348; EC 3.1.3.16]
PPP3CB (119234881): serine/threonine-protein phosphatase 2B catalytic subunit beta isoform isoform X1 [K04348; EC 3.1.3.16]
PPP3CA (119243687): protein phosphatase 3 catalytic subunit alpha [K04348; EC 3.1.3.16]
RASA1 (119260518): Ras GTPase-activating protein 1 [K04352]
RAF1 (119255730): RAF proto-oncogene serine/threonine-protein kinase isoform X1 [K04366; EC 2.7.11.1]
MAPK1 (119234388): mitogen-activated protein kinase 1 [K04371; EC 2.7.11.24]
MAPK3 (119241775): LOW QUALITY PROTEIN: mitogen-activated protein kinase 3 [K04371; EC 2.7.11.24]
RAC1 (119241672): ras-related C3 botulinum toxin substrate 1 [K04392]
CDC42 (119237218): cell division control protein 42 homolog isoform X1 [K04393]
PAK1 (119255656): serine/threonine-protein kinase PAK 1 [K04409; EC 2.7.11.1]
PAK2 (119257420): serine/threonine-protein kinase PAK 2 [K04410; EC 2.7.11.1]
119242628: transforming protein RhoA-like [K04513]
RHOA (119260155): transforming protein RhoA [K04513]
ROCK1 (119243152): rho-associated protein kinase 1 isoform X2 [K04514; EC 2.7.11.39]
CAMK2B (119231251): calcium/calmodulin-dependent protein kinase type II subunit beta isoform X1 [K04515; EC 2.7.11.17]
CAMK2G (119234396): calcium/calmodulin-dependent protein kinase type II subunit gamma isoform X4 [K04515; EC 2.7.11.17]
CAMK2A (119243267): calcium/calmodulin-dependent protein kinase type II subunit alpha isoform X1 [K04515; EC 2.7.11.17]
CAMK2D (119243611): calcium/calmodulin-dependent protein kinase type II subunit delta isoform X1 [K04515; EC 2.7.11.17]
GNAI3 (119235137): guanine nucleotide-binding protein G(i) subunit alpha-3 [K04630]
GNAI1 (119244853): guanine nucleotide-binding protein G(i) subunit alpha-1 isoform X1 [K04630]
GNAI2 (119260497): guanine nucleotide-binding protein G(i) subunit alpha-2 [K04630]
BMPR2 (119256117): bone morphogenetic protein receptor type-2 isoform X2 [K04671; EC 2.7.11.30]
TRPC1 (119257698): short transient receptor potential channel 1 isoform X1 [K04964]
TRPC3 (119233907): LOW QUALITY PROTEIN: short transient receptor potential channel 3 [K04966]
TRPC4 (119258852): short transient receptor potential channel 4 isoform X1 [K04967]
TRPC5 (119245958): short transient receptor potential channel 5 [K04968]
TRPC6 (119240414): short transient receptor potential channel 6 [K04969]
MET (119245963): hepatocyte growth factor receptor [K05099; EC 2.7.10.1]
EPHA1 (119248086): ephrin type-A receptor 1 [K05102; EC 2.7.10.1]
EPHA2 (119235251): ephrin type-A receptor 2 isoform X1 [K05103; EC 2.7.10.1]
EPHA3 (119258151): ephrin type-A receptor 3 isoform X2 [K05104; EC 2.7.10.1]
EPHA4 (119256251): ephrin type-A receptor 4 isoform X1 [K05105; EC 2.7.10.1]
EPHA5 (119261186): ephrin type-A receptor 5 isoform X1 [K05106; EC 2.7.10.1]
EPHA6 (119258146): LOW QUALITY PROTEIN: ephrin type-A receptor 6 [K05107; EC 2.7.10.1]
EPHA7 (119252705): ephrin type-A receptor 7 isoform X1 [K05108; EC 2.7.10.1]
EPHA8 (119236076): LOW QUALITY PROTEIN: ephrin type-A receptor 8 [K05109; EC 2.7.10.1]
EPHB1 (119257747): ephrin type-B receptor 1 isoform X3 [K05110; EC 2.7.10.1]
EPHB2 (119236213): ephrin type-B receptor 2 isoform X2 [K05111; EC 2.7.10.1]
EPHB3 (119257356): ephrin type-B receptor 3 isoform X1 [K05112; EC 2.7.10.1]
EPHB4 (119241574): ephrin type-B receptor 4 isoform X1 [K05113; EC 2.7.10.1]
EPHB6 (119247981): ephrin type-B receptor 6 isoform X1 [K05114; EC 2.7.10.1]
RYK (119257754): tyrosine-protein kinase RYK isoform X1 [K05128; EC 2.7.10.1]
EFNA4 (119235283): ephrin-A4 [K05462]
EFNA1 (119236395): ephrin-A1 isoform X1 [K05462]
EFNA3 (119236452): ephrin-A3 isoform X1 [K05462]
EFNA2 (119240495): LOW QUALITY PROTEIN: ephrin-A2 [K05462]
EFNA5 (119260387): ephrin-A5 isoform X1 [K05462]
EFNB3 (119232080): ephrin-B [K05463]
EFNB1 (119246106): ephrin-B [K05463]
EFNB2 (119259734): ephrin-B [K05463]
FYN (119252791): tyrosine-protein kinase Fyn isoform X1 [K05703; EC 2.7.10.2]
SRC (119233001): proto-oncogene tyrosine-protein kinase Src [K05704; EC 2.7.10.2]
ITGB1 (119244619): integrin beta-1 [K05719]
PTK2 (119235583): focal adhesion kinase 1 isoform X1 [K05725; EC 2.7.10.2]
PAK3 (119245962): serine/threonine-protein kinase PAK 3 [K05733; EC 2.7.11.1]
PAK4 (119249295): serine/threonine-protein kinase PAK 4 [K05734; EC 2.7.11.1]
PAK6 (119237906): serine/threonine-protein kinase PAK 6 [K05735; EC 2.7.11.1]
PAK5 (119232641): serine/threonine-protein kinase PAK 5 [K05736; EC 2.7.11.1]
LIMK1 (119241510): LIM domain kinase 1 [K05743; EC 2.7.11.1]
LIMK2 (119244857): LIM domain kinase 2 isoform X2 [K05744; EC 2.7.11.1]
ENAH (119244571): enabled [K05746]
CFL2 (119239007): cofilin-2 isoform X1 [K05765]
CFL1 (119249966): cofilin-1 isoform X1 [K05765]
SSH2 (119231936): protein phosphatase Slingshot homolog 2 isoform X1 [K05766; EC 3.1.3.16, 3.1.3.48]
SSH1 (119244887): protein phosphatase Slingshot homolog 1 isoform X1 [K05766; EC 3.1.3.16, 3.1.3.48]
SSH3 (119250510): protein phosphatase Slingshot homolog 3 isoform X1 [K05766; EC 3.1.3.16, 3.1.3.48]
PLCG2 (119249121): 1-phosphatidylinositol 4,5-bisphosphate phosphodiesterase gamma-2 [K05859; EC 3.1.4.11]
PARD6B (119236481): partitioning defective protein 6 [K06093]
PARD6G (119242955): partitioning defective protein 6 [K06093]
PARD6A (119248959): partitioning defective protein 6 [K06093]
PTCH1 (119232087): patched 1 [K06225]
SMO (119246670): smoothened [K06226]
PPP3R2 (119231203): calcineurin subunit B type 2 [K06268]
PPP3R1 (119259019): calcineurin subunit B type 1 isoform X1 [K06268]
ILK (119255543): integrin-linked protein kinase [K06272; EC 2.7.11.1]
PDPK1 (119242012): 3-phosphoinositide-dependent protein kinase 1 [K06276; EC 2.7.11.1]
SEMA4D (119232496): semaphorin 4 [K06521]
SEMA4G (119233663): semaphorin 4 [K06521]
SEMA4A (119236424): semaphorin 4 [K06521]
SEMA4B (119244233): semaphorin 4 [K06521]
SEMA4C (119259235): semaphorin 4 [K06521]
SEMA4F (119259867): semaphorin 4 [K06521]
SEMA7A (119238424): semaphorin 7 [K06529]
L1CAM (119246482): L1 cell adhesion molecule [K06550]
PLXNC1 (119247427): plexin C [K06572]
ABL1 (119232154): tyrosine-protein kinase ABL1 isoform X1 [K06619; EC 2.7.10.2]
NRP1 (119244617): neuropilin 1 [K06724]
ROBO1 (119257620): roundabout, axon guidance receptor 1 [K06753]
ROBO2 (119257623): roundabout, axon guidance receptor 2 [K06754]
ROBO3 (119239948): roundabout, axon guidance receptor 3 [K06755]
DCC (119243031): deleted in colorectal carcinoma [K06765]
NEO1 (119238826): neogenin [K06766]
PLXNA2 (119234569): plexin A [K06820]
PLXNA3 (119245786): plexin A [K06820]
PLXNA4 (119250624): plexin A [K06820]
PLXNA1 (119256362): plexin A [K06820]
PLXNB3 (119245806): plexin B [K06821]
PLXNB2 (119247131): plexin B [K06821]
PLXNB1 (119259523): plexin B [K06821]
SLIT1 (119234205): slit 1 [K06838]
SLIT2 (119261203): slit 2 [K06839]
SEMA3D (119244777): semaphorin 3 [K06840]
SEMA3A (119244793): semaphorin 3 [K06840]
SEMA3E (119244804): semaphorin 3 [K06840]
SEMA3C (119244832): semaphorin 3 [K06840]
SEMA3F (119260485): semaphorin 3 [K06840]
SEMA3B (119260505): semaphorin 3 [K06840]
SEMA3G (119261098): semaphorin 3 [K06840]
SEMA5B (119257460): semaphorin 5 [K06841]
SEMA5A (119260567): semaphorin 5 [K06841]
SEMA6C (119235966): semaphorin 6 [K06842]
SEMA6D (119238587): semaphorin 6 [K06842]
SEMA6B (119240595): semaphorin 6 [K06842]
SEMA6A (119243566): semaphorin 6 [K06842]
NTN1 (119231506): netrin 1 [K06843]
NTN3 (119242014): netrin 3 [K06844]
NTN4 (119247413): netrin 4 [K06845]
PTPN11 (119244965): tyrosine-protein phosphatase non-receptor type 11 isoform X2 [K07293; EC 3.1.3.48]
119246043: cytoplasmic protein NCK1-like [K07365]
NCK1 (119257736): cytoplasmic protein NCK1 isoform X2 [K07365]
ABLIM1 (119233397): actin-binding LIM protein [K07520]
ABLIM3 (119243288): actin-binding LIM protein [K07520]
ABLIM2 (119260521): actin-binding LIM protein [K07520]
UNC5B (119234352): netrin receptor unc-5 [K07521]
UNC5A (119236807): netrin receptor unc-5 [K07521]
UNC5D (119258223): netrin receptor unc-5 [K07521]
UNC5C (119260367): netrin receptor unc-5 [K07521]
NTNG1 (119236896): netrin-G1 [K07522]
LRRC4C (119255351): netrin-G1 ligand [K07523]
RGS3 (119231799): regulator of G-protein signalling 3 [K07524]
NGEF (119256315): neuronal guanine nucleotide exchange factor [K07525]
SRGAP2 (119234499): SLIT-ROBO Rho GTPase activating protein [K07526]
SRGAP1 (119248115): SLIT-ROBO Rho GTPase activating protein [K07526]
SRGAP3 (119255170): SLIT-ROBO Rho GTPase activating protein [K07526]
FES (119244241): tyrosine-protein kinase Fes/Fps [K07527; EC 2.7.10.2]
DPYSL2 (119234440): dihydropyrimidinase-related protein 2 isoform X1 [K07528]
DPYSL5 (119259472): dihydropyrimidinase-related protein 5 [K07529]
RHOD (119249921): Ras homolog gene family, member D [K07530]
RND1 (119248397): Rho family GTPase 1 [K07531]
ARHGEF12 (119240771): Rho guanine nucleotide exchange factor 12 [K07532]
KRAS (119247626): GTPase KRas isoform X1 [K07827]
NRAS (119236713): GTPase NRas [K07828]
RRAS (119249591): Ras-related protein R-Ras [K07829]
RAC2 (119248240): ras-related C3 botulinum toxin substrate 2 [K07860]
RAC3 (119230847): ras-related C3 botulinum toxin substrate 3 [K07861]
CXCL12 (119233596): C-X-C motif chemokine 12 [K10031]
119237830: C-X-C motif chemokine 12 [K10031]
SHH (119256260): sonic hedgehog [K11988]
MYL9 (119233363): myosin regulatory light polypeptide 9 [K12755]
119243169: myosin regulatory light polypeptide 9 [K12757]
119243171: myosin regulatory light chain 12B [K12757]
BMPR1B (119261364): bone morphogenetic protein receptor type-1B isoform X1 [K13578; EC 2.7.11.30]
LRRC4 (119246383): netrin-G2 ligand [K16351]
NTNG2 (119231229): netrin-G2 [K16359]
BMP7 (119236779): bone morphogenetic protein 7 [K16621]
NFATC2 (119236570): nuclear factor of activated T-cells, cytoplasmic 2 isoform X1 [K17332]
NFATC3 (119248976): nuclear factor of activated T-cells, cytoplasmic 3 isoform X3 [K17333]
NFATC4 (119238961): nuclear factor of activated T-cells, cytoplasmic 4 [K17334]
ROCK2 (119259551): LOW QUALITY PROTEIN: rho-associated protein kinase 2 [K17388; EC 2.7.11.39]
PRKCZ (119235999): protein kinase C zeta type isoform X1 [K18952; EC 2.7.11.13]
NCK2 (119259291): cytoplasmic protein NCK2 [K19862]
GDF7 (119258727): growth differentiation factor 7 [K20013]
BOC (119257518): brother of CDO [K20020]
RGMA (119244314): repulsive guidance molecule A [K23096]
LRIG2 (119236665): leucine-rich repeats and immunoglobulin-like domains protein 2 isoform X1 [K24609]

Name of this pathway: Axon guidance - Talpa occidentalis (Iberian mole)
KEGG pathway tod04360
Class: Organismal Systems > Development and regeneration
